# Biotin metabolism - Phosphitispora sp. TUW77
KEGG pathway phos00780
Organism: Phosphitispora sp. TUW77 (Prokaryotes > Bacteria > Clostridia > Phosphitispora)
The steps and any description are KEGG's general ones. This genome's genes are matched to them by orthology.
Only part of this genome's gene assignments is listed here.
Class: Metabolism > Metabolism of cofactors and vitamins

[Pimeloyl-ACP biosynthesis, BioC-BioH pathway, malonyl-ACP => pimeloyl-ACP (module M00572, partly present)]
1. Malonyl-[acyl-carrier protein] => Malonyl-[acp] methyl ester. Reaction R09543.
2. Malonyl-[acp] methyl ester => 3-Ketoglutaryl-[acp] methyl ester. Malonyl-[acp] methyl ester + Malonyl-[acyl-carrier protein] <=> 3-Ketoglutaryl-[acp] methyl ester + CO2 + Acyl-carrier protein (R10115, EC 2.3.1.179). Catalysed by 3-oxoacyl-[acyl-carrier-protein] synthase II: fabF (ABFY19_07775).
3. 3-Ketoglutaryl-[acp] methyl ester => 3-Hydroxyglutaryl-[acp] methyl ester. 3-Ketoglutaryl-[acp] methyl ester + NADPH + H+ <=> 3-Hydroxyglutaryl-[acp] methyl ester + NADP+ (R10116, EC 1.1.1.100). Catalysed by 3-oxoacyl-[acyl-carrier protein] reductase: fabG (ABFY19_07790).
4. 3-Hydroxyglutaryl-[acp] methyl ester => Enoylglutaryl-[acp] methyl ester. 3-Hydroxyglutaryl-[acp] methyl ester <=> Enoylglutaryl-[acp] methyl ester + H2O (R10117, EC 4.2.1.59). Catalysed by 3-hydroxyacyl-[acyl-carrier-protein] dehydratase: fabZ (ABFY19_12845).
5. Enoylglutaryl-[acp] methyl ester => Glutaryl-[acp] methyl ester. Reaction R10118.
6. Glutaryl-[acp] methyl ester => 3-Ketopimeloyl-[acp] methyl ester. Glutaryl-[acp] methyl ester + Malonyl-[acyl-carrier protein] <=> 3-Ketopimeloyl-[acp] methyl ester + CO2 + Acyl-carrier protein (R10119, EC 2.3.1.179). Catalysed by 3-oxoacyl-[acyl-carrier-protein] synthase II: fabF.
7. 3-Ketopimeloyl-[acp] methyl ester => 3-Hydroxypimeloyl-[acp] methyl ester. 3-Ketopimeloyl-[acp] methyl ester + NADPH + H+ <=> 3-Hydroxypimeloyl-[acp] methyl ester + NADP+ (R10120, EC 1.1.1.100). Catalysed by 3-oxoacyl-[acyl-carrier protein] reductase: fabG.
8. 3-Hydroxypimeloyl-[acp] methyl ester => Enoylpimeloyl-[acp] methyl ester. 3-Hydroxypimeloyl-[acp] methyl ester <=> Enoylpimeloyl-[acp] methyl ester + H2O (R10121, EC 4.2.1.59). Catalysed by 3-hydroxyacyl-[acyl-carrier-protein] dehydratase: fabZ.
9. Enoylpimeloyl-[acp] methyl ester => Pimeloyl-[acyl-carrier protein] methyl ester. Reaction R10122.
10. Pimeloyl-[acyl-carrier protein] methyl ester => Pimeloyl-[acyl-carrier protein]. Reaction R09725.
